Oxidoreductases: acting on the CH-OH group of donors (EC 1.1) in the metabolic network rhea_KORCO of Korarchaeum cryptofilum (strain OPF8)

- glyoxylate reductase: NADH + H(+) + glyoxylate <=> NAD(+) + glycolate [generic compartment 1]. Genes: gyaR. EC 1.1.1.26
- sn-glycerol-1-phosphate dehydrogenase: NADP(+) + sn-glycerol 1-phosphate <=> NADPH + H(+) + dihydroxyacetone phosphate [generic compartment 1]. Genes: KCR_RS00370. EC 1.1.1.261
- IMP dehydrogenase: IMP + NAD(+) + H2O <=> XMP + NADH + H(+) [generic compartment 1]. Genes: guaB. EC 1.1.1.205
- sn-glycerol-1-phosphate dehydrogenase: NADH + H(+) + dihydroxyacetone phosphate <=> NAD(+) + sn-glycerol 1-phosphate [generic compartment 1]. Genes: KCR_RS00370. EC 1.1.1.261
